One subsystem of AGORA2 Coprococcus eutactus ERR1022287, a genome-scale metabolic model of Coprococcus eutactus ERR1022287, version 2.01: 17 reactions and 19 genes.

1. alcohol dehydrogenase (glycerol), EC 1.1.1.1
   D-Glyceraldehyde + proton + Nicotinamide adenine dinucleotide - reduced ⇌ Glycerol + Nicotinamide adenine dinucleotide  (cytosol)
   Genes: ERR1022287.contigs.RAST.CDS.1914

2. alcohol dehydrogenase (butanol), EC 1.1.1.-
   butanol + Nicotinamide adenine dinucleotide ⇌ Butanal + proton + Nicotinamide adenine dinucleotide - reduced  (cytosol)
   Genes: unknown gene and ERR1022287.contigs.RAST.CDS.93

3. Hydroxyacylglutathione Hydrolase, EC 3.1.2.6
   Water + (R)-S-lactoylglutathionate(1-) → Reduced glutathione + proton + D-lactate  (cytosol)
   Genes: ERR1022287.contigs.RAST.CDS.2720

4. D-Lactate dehydrogenase irreversible, EC 1.1.2.4, 1.1.2.5
   2 Ferricytochrome c + D-lactate → 2 Ferrocytochrome C + 2 proton + Pyruvate  (cytosol)
   Genes: ERR1022287.contigs.RAST.CDS.374

5. D-Lactate Dehydrogenase, EC 1.1.1.28
   D-lactate + Nicotinamide adenine dinucleotide ⇌ proton + Nicotinamide adenine dinucleotide - reduced + Pyruvate  (cytosol)
   Genes: ERR1022287.contigs.RAST.CDS.374

6. pyruvate formate lyase, EC 2.3.1.54
   Coenzyme A + Pyruvate → Acetyl-CoA + Formate  (cytosol)
   Genes: ERR1022287.contigs.RAST.CDS.2032 or ERR1022287.contigs.RAST.CDS.2031

7. Acetyl-CoA:carbon-dioxide ligase (ADP-forming), EC 6.4.1.2
   Acetyl-CoA + Carboxybiotin-carboxyl-carrier protein → Holocarboxylase (biotin covalent bound to Lys residue of apoC) + Malonyl-CoA  (cytosol)
   Genes: ERR1022287.contigs.RAST.CDS.1772 and (ERR1022287.contigs.RAST.CDS.565 or ERR1022287.contigs.RAST.CDS.1772)

8. Pyruvate-flavodoxin oxidoreductase (EC 1.2.7.-), EC 1.2.7.1
   Acetyl-CoA + Carbon dioxide + Reduced ferredoxin ⇌ Coenzyme A + Oxidized ferredoxin + proton + Pyruvate  (cytosol)
   Genes: ERR1022287.contigs.RAST.CDS.2323 or ERR1022287.contigs.RAST.CDS.2326 or ERR1022287.contigs.RAST.CDS.2325 or ERR1022287.contigs.RAST.CDS.2324

9. phosphotransacetylase, EC 2.3.1.8
   Acetyl-CoA + hydrogenphosphate ⇌ Acetyl phosphate + Coenzyme A  (cytosol)
   Genes: ERR1022287.contigs.RAST.CDS.1879

10. acetate kinase, EC 2.7.2.1
   Acetate + ATP ⇌ Acetyl phosphate + ADP  (cytosol)
   Genes: ERR1022287.contigs.RAST.CDS.1878

11. acylphosphatase (2), EC 3.6.1.7
   Acetyl phosphate + Water → Acetate + proton + hydrogenphosphate  (cytosol)
   Genes: ERR1022287.contigs.RAST.CDS.1593

12. D-lactate dehydrogenase, EC 1.1.2.4
   D-lactate + Ubiquinone-8 → Pyruvate + Ubiquinol-8  (cytosol)
   Genes: ERR1022287.contigs.RAST.CDS.374

13. L-Lactate dehydrogenase, irreversible
   2 Ferricytochrome c + L-lactate → 2 Ferrocytochrome C + 2 proton + Pyruvate  (cytosol)
   Genes: ERR1022287.contigs.RAST.CDS.340

14. L-Lactate dehydrogenase (ubiquinone), EC 1.1.2.3
   L-lactate + Ubiquinone-8 → Pyruvate + Ubiquinol-8  (cytosol)
   Genes: ERR1022287.contigs.RAST.CDS.340

15. L-Lactate dehydrogenase (menaquinone), EC 1.1.2.3
   L-lactate + Menaquinone 8 → Menaquinol 8 + Pyruvate  (cytosol)
   Genes: ERR1022287.contigs.RAST.CDS.340

16. Malic Enzyme (NADP), EC 1.1.1.40
   L-malate + Nicotinamide adenine dinucleotide phosphate → Carbon dioxide + Nicotinamide adenine dinucleotide phosphate - reduced + Pyruvate  (cytosol)
   Genes: ERR1022287.contigs.RAST.CDS.541

17. Methylglyoxal Synthase, EC 4.2.3.3
   Dihydroxyacetone phosphate → methylglyoxal + hydrogenphosphate  (cytosol)
   Genes: ERR1022287.contigs.RAST.CDS.1840 or ERR1022287.contigs.RAST.CDS.225

Genes: ERR1022287.contigs.RAST.CDS.1772, ERR1022287.contigs.RAST.CDS.565, ERR1022287.contigs.RAST.CDS.1878, ERR1022287.contigs.RAST.CDS.1593, ERR1022287.contigs.RAST.CDS.1914, ERR1022287.contigs.RAST.CDS.93, ERR1022287.contigs.RAST.CDS.374, ERR1022287.contigs.RAST.CDS.2720, ERR1022287.contigs.RAST.CDS.340, ERR1022287.contigs.RAST.CDS.541, ERR1022287.contigs.RAST.CDS.1840, ERR1022287.contigs.RAST.CDS.225, ERR1022287.contigs.RAST.CDS.2032, ERR1022287.contigs.RAST.CDS.2031, ERR1022287.contigs.RAST.CDS.2323, ERR1022287.contigs.RAST.CDS.2326, ERR1022287.contigs.RAST.CDS.2325, ERR1022287.contigs.RAST.CDS.2324, ERR1022287.contigs.RAST.CDS.1879

Subsystem: Pyruvate metabolism